MapMan bin: Solute transport > carrier-mediated transport > MFS superfamily > SP family > hexose transporter (SGB/GlcT)
Species: Oryza sativa Japonica Group
Database: MapMan bin assignment (MapMan store resource 541)
Identifier: 24.2.2.1.1
Parent bin: Solute transport > carrier-mediated transport > MFS superfamily > SP family

Genes assigned to this bin (3):
- LOC4325804 (plastidic glucose transporter 4)
- LOC107275739 (probable plastidic glucose transporter 1)
- LOC4328999 (probable plastidic glucose transporter 2)
